# Other glycan degradation - Pseudolactococcus carnosus
KEGG pathway lcar00511
Organism: Pseudolactococcus carnosus (Prokaryotes > Bacteria > Bacilli > Pseudolactococcus)
Genes are placed on KEGG's reference pathway by orthology. The organism may not use every step.
Class: Metabolism > Glycan biosynthesis and metabolism

## Genes
* BHS00_09590: beta-galactosidase [K01190; EC 3.2.1.23]
